Interconversion of polyamines

Organism: Gallus gallus
Source: Reactome R-GGA-351200; GO: polyamine biosynthetic process (GO:0006596)

Inferred computationally, by protein orthology, from the curated human pathway; names of forms and residue numbers follow that pathway's proteins.

Evidence (PubMed): 15221502, 15784477, 12686127, 11564948

Parent pathway: Metabolism of polyamines

Steps (the source gives no order):

Step 1: SMOX-3 oxidises SPN to SPM
O2 + SPN + H2O => H2O2 + SPM + 3APAL
Location: peroxisomal matrix
Catalysed by: SMOX-3 [cytosol], spermine oxidase activity (EC 1.5.3.16)
Where:
  SPN = spermine(4+)
  SPM = spermidine(3+)
  3APAL = 3-ammoniopropanal
Evidence (PubMed): 12141946, 11454677, 12727196

Step 2: PAO:FAD oxidises NASPM to PTCN
O2 + NASPM + H2O => H2O2 + PTCN + 3AAPNAL
Location: peroxisomal matrix
Catalysed by: PAOX:FAD, N(1)-acetylpolyamine oxidase activity (EC 1.5.3.13)
Where:
  NASPM = N(1)-acetylspermidinium(2+)
  PTCN = 1,4-butanediammonium
  3AAPNAL = 3-acetamidopropanal
  PAOX:FAD = complex of PAOX, FAD(3-)
Evidence (PubMed): 12477380

Step 3: Spermine => N-acetylated spermine
Ac-CoA + SPN => NASPN + H+ + CoA-SH
Location: cytosol
Catalysed by: SAT1, diamine N-acetyltransferase activity (EC 2.3.1.57)
Where:
  Ac-CoA = acetyl-CoA(4-)
  NASPN = N(1)-acetylsperminium(3+)
  CoA-SH = coenzyme A(4-)
Evidence (PubMed): 1985966, 15784477, 17516632
Follows, from another pathway: dc-Adenosyl methionine + Spermidine => Spermine + 5'-methylthioadenosine (in Metabolism of polyamines)

Step 4: Spermidine => N-acetylated spermidine
Ac-CoA + SPM => H+ + CoA-SH + NASPM
Location: cytosol
Catalysed by: SAT1, diamine N-acetyltransferase activity (EC 2.3.1.57)
Evidence (PubMed): 8360194, 1985966
Follows, from another pathway: Putrescine + dc-Adenosyl methionine => Spermidine + 5'-methylthioadenosine (in Metabolism of polyamines)

Step 5: PAOX:FAD oxidises NASPN to SPM
O2 + NASPN + H2O => H2O2 + 3AAPNAL + SPM
Location: peroxisomal matrix
Catalysed by: PAOX:FAD, N(1)-acetylpolyamine oxidase activity (EC 1.5.3.13)
Evidence (PubMed): 12477380

Members (3): PAOX, SAT1, SMOX